AGORA2 Comamonas terrigena FDAARGOS 394 pRIID 98: Aminosugar metabolism
Organism: Comamonas terrigena FDAARGOS 394 pRIID 98
5 reactions and 5 genes.

reaction | equation | compartment | EC | gene rule | PMID
GF6PTA: Glutamine-Fructose-6-Phosphate Transaminase | D-Fructose 6-phosphate + L-glutamine → D-Glucosamine 6-phosphate + L-glutamate | cytosol | 2.6.1.16 | CRM82_RS05580 | -
UAGDP: UDP-N-Acetylglucosamine Diphosphorylase | N-Acetyl-D-glucosamine 1-phosphate + H+ + UTP → Diphosphate + UDP-N-acetyl-alpha-D-glucosamine(2-) | cytosol | 2.7.7.23 | CRM82_RS05565 and CRM82_RS05565 | -
UAG4E: UDP-N-Acetylglucosamine 4-Epimerase | UDP-N-acetyl-alpha-D-glucosamine(2-) ⇌ UDP-N-acetyl-D-galactosamine(2-) | cytosol | 5.1.3.7 | CRM82_RS06400 | -
UAGAAT: UDP-N-acetylglucosamine acyltransferase | (R)-3-Hydroxytetradecanoyl-[acyl-carrier protein] + UDP-N-acetyl-alpha-D-glucosamine(2-) ⇌ acyl carrier protein + UDP-3-O-(3-hydroxytetradecanoyl)-N-acetylglucosamine | cytosol | 2.3.1.129 | CRM82_RS09620 | -
UAGCVT_r: UDP-N-acetylglucosamine 1-carboxyvinyltransferase (EC 2.5.1.7) | Phosphoenolpyruvate + UDP-N-acetyl-alpha-D-glucosamine(2-) ⇌ phosphate + UDP-N-acetyl-3-O-(1-carboxyvinyl)-D-glucosamine | cytosol | 2.5.1.7 | CRM82_RS06295 | -

Genes: CRM82_RS05580, CRM82_RS06400, CRM82_RS09620, CRM82_RS06295, CRM82_RS05565